# Glycosphingolipid biosynthesis - globo and isoglobo series - Populus trichocarpa (black cottonwood)
KEGG pathway pop00603
Organism: Populus trichocarpa (black cottonwood) (Eukaryotes > Plants > Eudicots > Willow family)
The steps and any description are KEGG's general ones. This genome's genes are matched to them by orthology.
Class: Metabolism > Glycan biosynthesis and metabolism

Reactions:
  Lactosylceramide => Globotriaosylceramide. UDP-D-galactose + Lactosylceramide <=> UDP + Globotriaosylceramide (R05960, EC 2.4.1.228). Catalysed by lactosylceramide 4-alpha-galactosyltransferase: 7485449, 7487351, 7487465, 7494355.
  Globotriaosylceramide => Lactosylceramide. H2O + Globotriaosylceramide <=> D-Galactose + Lactosylceramide (R05961, EC 3.2.1.22). Catalysed by alpha-galactosidase: 18107910, 7455227, 7455509, 7459809, 7490809.
  Globoside => Globotriaosylceramide. H2O + Globoside <=> N-Acetyl-D-galactosamine + Globotriaosylceramide (R05963, EC 3.2.1.52). Catalysed by hexosaminidase: 18095014, 18095016, 7458608, 7462126.
  Globoside => IV4-alpha-Gal-Gb4Cer. UDP-D-galactose + Globoside <=> UDP + IV4-alpha-Gal-Gb4Cer (R11376, EC 2.4.1.228). Catalysed by lactosylceramide 4-alpha-galactosyltransferase: 7485449, 7487351, 7487465, 7494355.
  NORint => NOR2 antigen. UDP-D-galactose + NORint <=> UDP + NOR2 antigen (R11377, EC 2.4.1.228). Catalysed by lactosylceramide 4-alpha-galactosyltransferase: 7485449, 7487351, 7487465, 7494355.
